Dimethylallyl diphosphate biosynthesis in Muribaculum gordoncarteri

Class: Isoprenoid biosynthesis. Proteins placed by automatic annotation (unreviewed entries).

Sub-pathway: dimethylallyl diphosphate from (2E)-4-hydroxy-3-methylbutenyl diphosphate
Step 1 of 1: 4-hydroxy-3-methylbut-2-enyl diphosphate reductase (EC 1.17.7.4). Genes: ispH (E7746_04175, A0A4P7VN62)
  dimethylallyl diphosphate + 2 oxidized [2Fe-2S]-[ferredoxin] + H2O = (2E)-4-hydroxy-3-methylbut-2-enyl diphosphate + 2 reduced [2Fe-2S]-[ferredoxin] + 2 H(+) [RHEA:24825]
  isopentenyl diphosphate + 2 oxidized [2Fe-2S]-[ferredoxin] + H2O = (2E)-4-hydroxy-3-methylbut-2-enyl diphosphate + 2 reduced [2Fe-2S]-[ferredoxin] + 2 H(+) [RHEA:24488]
